Pathway: p53 signaling pathway
Species: Heterocephalus glaber
Database: Rat Genome Database Pathway Ontology annotations
Description: p53 transcription factor is a tumor suppressor frequently mutated in cancer. p53 is at the hub of many signaling and regulatory pathways. In response to various stresses, it promotes apoptosis, cell cycle arrest and other defense pathways via transcription dependent as well as independent routes. A key regulator of p53 is Mdm2. Mdm2 is a transcriptional target of p53 thus providing a negative feedback loop.
Identifier: PW:0000718
Parent terms: is a stress response pathway; is a p53-dependent G1/S DNA damage checkpoint pathway; is a transcription factor mediated signaling pathway; is a transcription pathway via transcription factor mediated signaling
Child terms with annotated genes: altered p53 signaling pathway (12)
Evidence codes: ISO sequence orthology

Genes annotated directly (29):
- Abl1 (ABL proto-oncogene 1, non-receptor tyrosine kinase): ISO from PID; ISO PMID:20679336
- Atm (ATM serine/threonine kinase): ISO from PID; ISO PMID:16601750
- Brca1 (BRCA1 DNA repair associated): ISO PMID:20679336
- Chek1 (checkpoint kinase 1): ISO from PID; ISO PMID:16601750
- Chek2 (checkpoint kinase 2): ISO from PID; ISO PMID:16601750
- Cop1 (COP1 E3 ubiquitin ligase): ISO from PID; ISO PMID:19450511
- Crebbp (CREB binding lysine acetyltransferase): ISO from PID; ISO PMID:19450511
- Hdac1 (histone deacetylase 1): ISO PMID:19450511
- Kat2a (lysine acetyltransferase 2A): ISO PMID:20679336
- Kat2b (lysine acetyltransferase 2B): ISO from PID; ISO PMID:20679336
- Kat5 (lysine acetyltransferase 5): ISO from PID; ISO PMID:19450511
- Kat8 (lysine acetyltransferase 8): ISO from PID; ISO PMID:19450511
- Mdm4 (MDM4 regulator of p53): ISO from PID; ISO PMID:16601750
- Muc1 (mucin 1, cell surface associated): ISO PMID:20679336
- Pin1 (peptidylprolyl cis/trans isomerase, NIMA-interacting 1): ISO from PID; ISO PMID:20679336
- Pou4f1 (POU class 4 homeobox 1): ISO PMID:20679336
- Pou4f2 (POU class 4 homeobox 2): ISO PMID:20679336
- Ppp1r13b (protein phosphatase 1 regulatory subunit 13B): ISO PMID:20679336
- Ppp1r13l (protein phosphatase 1 regulatory subunit 13 like): ISO from PID; ISO PMID:20679336
- Rchy1 (ring finger and CHY zinc finger domain containing 1): ISO from PID; ISO PMID:19450511
- Setd7 (SET domain containing 7, histone lysine methyltransferase): ISO from PID; ISO PMID:19450511
- Sirt1 (sirtuin 1): ISO PMID:19450511
- Smyd2 (SET and MYND domain containing 2): ISO from PID; ISO PMID:19450511
- Tp53 (tumor protein p53): ISO from PID; ISO PMID:16601750
- Tp53bp2 (tumor protein p53 binding protein 2): ISO PMID:20679336
- Usp7 (ubiquitin specific peptidase 7): ISO from PID; ISO PMID:19450511
- Ybx1 (Y-box binding protein 1): ISO PMID:20679336
- Znf385a (zinc finger protein 385A): ISO PMID:20679336
- Znhit1 (zinc finger HIT-type containing 1): ISO PMID:20679336

Genes annotated directly: ISO from PID (37):
Akt1, Atr, Ccna2, Ccng1, Cdk2, Cse1l, Csnk1a1, Csnk1d, Csnk1g1, Csnk1g2, Csnk1g3, Daxx, Dyrk2, E4f1, Fbxo11, Gsk3b, Hipk2, Huwe1, Kmt5a, Mapk14, Mapk8, Mapk9, Nedd8, Ppm1d, Ppp2ca,
Prkcd, Prmt5, Ptpa, Rassf1, Rpl11, Rpl23, Rpl5, Skp2, Trim28, Ttc5, Ube2d1, Yy1

Further genes annotated to more specific terms (9):
Ets1, Nfyb, Mre11, Srebf2, Nfya, Vdr, Tp63, Nfyc, Tp73
